Organism: Engelhardtia mirabilis. Proteins placed by automatic annotation (unreviewed entries).

Member: starch synthase (EC 2.4.1.21). Genes: glgA (Pla133_44050, A0A518BQQ0)
  [(1->4)-alpha-D-glucosyl](n) + ADP-alpha-D-glucose = [(1->4)-alpha-D-glucosyl](n+1) + ADP + H(+) [RHEA:18189]

Pathway: glycogen biosynthesis (glycan biosynthesis) in Engelhardtia mirabilis.
